One subsystem of 651561.15 (emmamglass/ProbioticsAndWomensHealth), a genome-scale metabolic model of Chryseobacterium arthrosphaerae: 3 reactions and 3 genes.
The model file names no subsystems; reactions are grouped by the subsystem or pathway that their identifiers have in BiGG, VMH, KEGG or MetaCyc, so a group may be only a fragment of its pathway.
The model names genes by KEGG entries, such as mul:MUL_0172. These are probably homologs, not this organism's own genes.

1. Cholesterol:Nad+ 3-Oxidoreductase, EC 1.1.1.145, 5.3.3.1
   Cholesterol + NAD ⇌ Cholestenone + NADH + H+  (cytosol)
   Genes: mul:MUL_0172

2. Cholesterol:oxygen oxidoreductase, EC 1.1.3.6
   O2 + Cholesterol → Cholestenone + H2O2  (cytosol)
   Genes: carh:EGY05_01840

3. 5-androstene-3,17-dione delta5-delta4-isomerase, EC 5.3.3.1
   5-Androstene-3,17-dione ⇌ Androstenedione  (cytosol)
   Genes: hne:HNE_1461

Subsystem: Steroid degradation